Other Amino Acid Metabolism in Ruegeria conchae TW15
Subsystem of EMBL GEMs Ruegeria conchae TW15, a genome-scale metabolic model of Ruegeria conchae TW15. It holds 3 reactions and 6 genes.
The model file names no subsystems; reactions are grouped by the subsystem or pathway that their identifiers have in BiGG, VMH, KEGG or MetaCyc, so a group may be only a fragment of its pathway.

1. Choline dehydrogenase (CHOLD), EC 1.1.1.1
   Choline + Nicotinamide adenine dinucleotide -> Betaine aldehyde + H+ + Nicotinamide adenine dinucleotide - reduced  (cytosol)
   Genes: WP_010440065.1 or WP_010441929.1 or WP_010443431.1

2. D amino acid oxidase (DALAOX), EC 1.4.3.3
   D-Alanine + H2O + O2 -> Hydrogen peroxide + Ammonium + Pyruvate  (cytosol)
   Genes: WP_010442485.1

3. G glutamyltransferase (GTMLT), EC 2.3.2.2
   L-Alanine + Reduced glutathione -> Cys-Gly + 5 L Glutamyl L alanine  (cytosol)
   Genes: WP_010440835.1 and WP_010443439.1